NADH dehydrogenase in Dictyoglomus thermophilum H-6-12 ATCC 35947

Genome GCF_000020965.1 (Other_Bacteria); 4 of 15 orthologous groups present.

- NuoG, NADH dehydrogenase/NADH:ubiquinone oxidoreductase 75 kD subunit (chain G) (COG1034; EC 7.1.1.2): DICTH_RS08630 (WP_012548584.1, 559 aa)
- NuoI, Formate hydrogenlyase subunit 6/NADH:ubiquinone oxidoreductase 23 kD subunit (chain I) (COG1143; EC 7.1.1.2): DICTH_RS04670 (WP_012548371.1, 266 aa), DICTH_RS08695 (WP_012548089.1, 378 aa)
- NuoF, NADH:ubiquinone oxidoreductase, NADH-binding 51 kD subunit (chain F) (COG1894; EC 7.1.1.2): DICTH_RS01915 (WP_012547391.1, 624 aa), DICTH_RS03685 (WP_012547555.1, 596 aa), DICTH_RS07625 (WP_012546989.1, 545 aa)
- NuoE, NADH:ubiquinone oxidoreductase 24 kD subunit (chain E) (COG1905; EC 7.1.1.2): DICTH_RS01910 (WP_012548490.1, 161 aa), DICTH_RS01920 (WP_012548684.1, 666 aa), DICTH_RS03670 (WP_012547924.1, 162 aa), DICTH_RS07630 (WP_012548267.1, 153 aa)
Not found in this genome: NuoB (COG0377), NuoD (COG0649), NuoK (COG0713), NuoA (COG0838), NuoJ (COG0839), NuoC (COG0852), NuoH (COG1005), NuoN (COG1007), NuoM (COG1008), NuoL (COG1009), NDUFA12 (COG3761)
